Purine nucleoside salvage in Streptomyces diacarni

Class: Purine metabolism. Proteins placed by automatic annotation (unreviewed entries).

Member: purine-nucleoside phosphorylase (EC 2.4.2.1). Genes: DTL70_02565 (A0A367FCE7)
  a purine D-ribonucleoside + phosphate = a purine nucleobase + alpha-D-ribose 1-phosphate [RHEA:19805]
Member: purine-nucleoside phosphorylase (EC 2.4.2.1). Genes: DTL70_19685 (A0A367ES63)
  a purine 2'-deoxy-D-ribonucleoside + phosphate = a purine nucleobase + 2-deoxy-alpha-D-ribose 1-phosphate [RHEA:36431]
